Organism: Chenopodium quinoa
Source: MapMan bin assignment (MapMan store resource 546)

Genes assigned to this bin (1):
- yp_009380132.1

MapMan bin: Protein biosynthesis > organelle machinery > plastidial ribosome biogenesis > small ribosomal subunit proteome > component uS4c
Identifier: 17.6.2.3.4
Parent bin: Protein biosynthesis > organelle machinery > plastidial ribosome biogenesis > small ribosomal subunit proteome
